Novobiocin biosynthesis - Marinicella algicola
KEGG pathway mzw00401
Organism: Marinicella algicola (Prokaryotes > Bacteria > other Gammaproteobacteria > Marinicella)
Derived from the reference map by orthology, which does not show that the pathway is active here.
Only part of this genome's gene assignments is listed here.
Class: Metabolism > Biosynthesis of other secondary metabolites

## Reactions
L-Tyrosine <=> 3-(4-Hydroxyphenyl)pyruvate. L-Tyrosine + 2-Oxoglutarate <=> 3-(4-Hydroxyphenyl)pyruvate + L-Glutamate (R00734, EC 2.6.1.9). Catalysed by histidinol-phosphate aminotransferase: hisC (PN837_001305).
